# Vesicle trafficking > post-Golgi trafficking > clathrin coated vesicle (CCV) machinery > TPLATE cargo co-adaptor complex > component TML

Organism: Physcomitrium patens
Source: MapMan bin assignment (PLAZA 5.0)

Genes assigned to this bin (1):
- LOC112277474 (uncharacterized LOC112277474)

Identifier: 22.3.1.7.2
Parent bin: Vesicle trafficking > post-Golgi trafficking > clathrin coated vesicle (CCV) machinery > TPLATE cargo co-adaptor complex
